Cell wall organisation > cellulose > cellulose modification > class-B endo-1,4-beta-glucanase
Tarenaya hassleriana, MapMan bin assignment (PLAZA 5.0)

Identifier: 21.1.3.1
Parent bin: Cell wall organisation > cellulose > cellulose modification

Genes assigned to this bin (5):
- THA.LOC104809756
- THA.LOC104810339
- THA.LOC104801282
- THA.LOC104822994
- THA.LOC104825962
